# Ahsa1
Organism: Mus musculus (translated from human by orthology)
Evidence: text mining, prediction, high-throughput screens or automatic expansion of pathway diagrams; not curated as such by hand
Identifier: Q8BK64
Protein name: Activator of 90 kDa heat shock protein ATPase homolog 1

Text-mined or predicted regulation:
Hif1a (Hypoxia-inducible factor 1-alpha) regulates transcription of Ahsa1 [HTRIdb, PAZAR, DoRothEA confidence D; PMID 19828020]
Transcription factors without a cited paper, each regulates transcription of Ahsa1: Ctcf, Gata3 [PAZAR, DoRothEA confidence D]; Six5 [ENCODE-proximal]; Thap11 [ReMap, DoRothEA confidence D]